L-lysine degradation via saccharopine pathway in Shewanella insulae

Class: Amino-acid degradation. Proteins placed by automatic annotation (unreviewed entries).

Sub-pathway: glutaryl-CoA from L-lysine
Step 6 of 6: dihydrolipoyllysine-residue succinyltransferase (EC 2.3.1.61). Genes: odhB (GNT65_07995, A0A6L7HWT1)
  N(6)-[(R)-dihydrolipoyl]-L-lysyl-[protein] + succinyl-CoA = N(6)-[(R)-S(8)-succinyldihydrolipoyl]-L-lysyl-[protein] + CoA [RHEA:15213]
